Cofactor and Prosthetic Group Biosynthesis in Streptomyces pristinaespiralis HCCB 10218
Subsystem of EMBL GEMs Streptomyces pristinaespiralis HCCB 10218, a genome-scale metabolic model of Streptomyces pristinaespiralis HCCB 10218. It holds 126 reactions and 118 genes.
The model file names no subsystems; reactions are grouped by the subsystem or pathway that their identifiers have in BiGG, VMH, KEGG or MetaCyc, so a group may be only a fragment of its pathway.

reaction | equation | compartment | EC | gene rule | PMID
4-amino-4-deoxychorismate synthase | Chorismate + L-Glutamine → 4-amino-4-deoxychorismate + L-Glutamate | cytosol | 2.6.1.85 | H3L99_RS18265 and H3L99_RS06665 | -
4-aminobenzoate synthase | 4-amino-4-deoxychorismate → 4-Aminobenzoate + H+ + Pyruvate | cytosol | 4.1.3.38 | mltG | -
Dihydropteroate synthase | 4-Aminobenzoate + 6-hydroxymethyl-dihydropterin pyrophosphate → Dihydropteroate + Diphosphate | cytosol | 2.5.1.15 | folP or folP | -
Dihydrofolate synthase | ATP + Dihydropteroate + L-Glutamate → ADP + 7,8-Dihydrofolate + H+ + Phosphate | cytosol | 6.3.2.17 | folC | -
Dihydrofolate reductase | 7,8-Dihydrofolate + H+ + Nicotinamide adenine dinucleotide phosphate - reduced ⇌ Nicotinamide adenine dinucleotide phosphate + 5,6,7,8-Tetrahydrofolate | cytosol | 1.5.1.3 | - | -
1-deoxy-D-xylulose 5-phosphate synthase | Glyceraldehyde 3-phosphate + H+ + Pyruvate → CO2 + 1-deoxy-D-xylulose 5-phosphate | cytosol | 2.2.1.7 | dxs | -
1-deoxy-D-xylulose reductoisomerase | 1-deoxy-D-xylulose 5-phosphate + H+ + Nicotinamide adenine dinucleotide phosphate - reduced → 2-C-methyl-D-erythritol 4-phosphate + Nicotinamide adenine dinucleotide phosphate | cytosol | 1.1.1.267 | dxr | -
2-C-methyl-D-erythritol 4-phosphate cytidylyltransferase | 2-C-methyl-D-erythritol 4-phosphate + CTP + H+ → 4-(cytidine 5'-diphospho)-2-C-methyl-D-erythritol + Diphosphate | cytosol | 2.7.7.60 | ispD or WP_037774652.1 | -
4-(cytidine 5'-diphospho)-2-C-methyl-D-erythritol kinase | 4-(cytidine 5'-diphospho)-2-C-methyl-D-erythritol + ATP → 2-phospho-4-(cytidine 5'-diphospho)-2-C-methyl-D-erythritol + ADP + H+ | cytosol | 2.7.1.148 | H3L99_RS14890 | -
2-C-methyl-D-erythritol 2,4-cyclodiphosphate synthase | 2-phospho-4-(cytidine 5'-diphospho)-2-C-methyl-D-erythritol → 2-C-methyl-D-erythritol 2,4-cyclodiphosphate + CMP | cytosol | 4.6.1.12 | ispF | -
2C-methyl-D-erythritol 2,4 cyclodiphosphate dehydratase | 2-C-methyl-D-erythritol 2,4-cyclodiphosphate + Nicotinamide adenine dinucleotide - reduced → 1-hydroxy-2-methyl-2-(E)-butenyl 4-diphosphate + H2O + Nicotinamide adenine dinucleotide | cytosol | - | ispG | -
1-hydroxy-2-methyl-2-(E)-butenyl 4-diphosphate reductase (dmpp) | H+ + 1-hydroxy-2-methyl-2-(E)-butenyl 4-diphosphate + Nicotinamide adenine dinucleotide - reduced → Dimethylallyl diphosphate + H2O + Nicotinamide adenine dinucleotide | cytosol | 1.17.1.2 | rpsA or WP_078535263.1 | -
Dimethylallyltranstransferase | Dimethylallyl diphosphate + Isopentenyl diphosphate → Geranyl diphosphate + Diphosphate | cytosol | 2.5.1.1 | H3L99_RS20720 or WP_037773173.1 | -
Geranyltranstransferase | Geranyl diphosphate + Isopentenyl diphosphate → Farnesyl diphosphate + Diphosphate | cytosol | 2.5.1.10 | H3L99_RS22800 or H3L99_RS20720 or H3L99_RS27100 | -
Octaprenyl pyrophosphate synthase | Farnesyl diphosphate + 5 Isopentenyl diphosphate → All-trans-Octaprenyl diphosphate + 5 Diphosphate | cytosol | 2.5.1.90 | H3L99_RS20720 | -
1,4-dihydroxy-2-naphthoate octaprenyltransferase | 1,4-Dihydroxy-2-naphthoate + H+ + All-trans-Octaprenyl diphosphate → 2-Demethylmenaquinol 8 + CO2 + Diphosphate | cytosol | 2.5.1.74 | H3L99_RS20470 and WP_037776425.1 | -
S-adenosylmethione:2-demthylmenaquinole methyltransferase (menaquinone 8) | 2-Demethylmenaquinol 8 + S-Adenosyl-L-methionine → S-Adenosyl-L-homocysteine + H+ + Menaquinol 8 | cytosol | 2.1.1.163 | H3L99_RS30475 or H3L99_RS20235 | -
Isopentenyl-diphosphate D-isomerase | Isopentenyl diphosphate ⇌ Dimethylallyl diphosphate | cytosol | 5.3.3.2 | idi or WP_037777044.1 | -
1-hydroxy-2-methyl-2-(E)-butenyl 4-diphosphate reductase (ipdp) | H+ + 1-hydroxy-2-methyl-2-(E)-butenyl 4-diphosphate + Nicotinamide adenine dinucleotide - reduced → H2O + Isopentenyl diphosphate + Nicotinamide adenine dinucleotide | cytosol | 1.17.1.2 | rpsA or WP_078535263.1 | -
Pyridoxine 5'-phosphate synthase | 1-deoxy-D-xylulose 5-phosphate + Nicotinamide adenine dinucleotide + O-Phospho-4-hydroxy-L-threonine → CO2 + H+ + 2 H2O + Nicotinamide adenine dinucleotide - reduced + Pyridoxine 5'-phosphate + Phosphate | cytosol | - | - | -
Pyridoxine 5'-phosphate oxidase | O2 + Pyridoxine 5'-phosphate → Hydrogen peroxide + Pyridoxal 5'-phosphate | cytosol | 1.4.3.5 | pdxH | -
D-alanine transaminase | D-Alanine + Pyridoxal 5'-phosphate → Pyridoxamine 5'-phosphate + Pyruvate | cytosol | - | WP_078951258.1 | -
Hypothetical enyme | H2O + Pyridoxamine 5'-phosphate → Phosphate + Pyridoxamine | cytosol | 3.1.3.74 | H3L99_RS13375 | -
Pyridoxamine 5'-phosphate oxidase | H2O + O2 + Pyridoxamine 5'-phosphate → Hydrogen peroxide + Ammonium + Pyridoxal 5'-phosphate | cytosol | 1.4.3.5 | pdxH | -
Alanine transaminase | L-Alanine + Pyridoxal 5'-phosphate → Pyridoxamine 5'-phosphate + Pyruvate | cytosol | - | WP_078951258.1 | -
Pyridoxal 5-phosphate phosphatase | H2O + Pyridoxal 5'-phosphate → Phosphate + Pyridoxal | cytosol | 3.1.3.74 | H3L99_RS17680 or H3L99_RS13375 | -
Pyridoxal kinase | ATP + Pyridoxal → ADP + H+ + Pyridoxal 5'-phosphate | cytosol | 2.7.1.35 | - | -
Pyridoxine 5-phosphate phosphatase | H2O + Pyridoxine 5'-phosphate → Phosphate + Pyridoxine | cytosol | 3.1.3.74 | H3L99_RS13375 | -
Thiazole phosphate synthesis | ATP + L-Cysteine + 1-deoxy-D-xylulose 5-phosphate + L-Tyrosine → 4-Methyl-5-(2-phosphoethyl)-thiazole + L-Alanine + AMP + CO2 + H+ + H2O + Diphosphate + 4-Hydroxy-benzyl alcohol | cytosol | - | WP_005318650.1 or H3L99_RS09815 | -
Thiamine-phosphate diphosphorylase | 2-Methyl-4-amino-5-hydroxymethylpyrimidine diphosphate + 4-Methyl-5-(2-phosphoethyl)-thiazole + H+ → Diphosphate + Thiamin monophosphate | cytosol | 2.5.1.3 | thiE or WP_053557725.1 | -
Thiamine-phosphate kinase | ATP + Thiamin monophosphate → ADP + Thiamine diphosphate | cytosol | 2.7.4.16 | H3L99_RS25540 | -
Thiamin pyrophosphatase | H2O + Thiamine diphosphate → H+ + Phosphate + Thiamin monophosphate | cytosol | 3.6.1.15 | H3L99_RS23035 | -
Acidphosphatase | 2 H2O + Thiamine diphosphate → H+ + 2 Phosphate + Thiamin | cytosol | 3.1.3.2 | H3L99_RS14085 | -
Thiamine kinase | ATP + Thiamin → ADP + H+ + Thiamin monophosphate | cytosol | 2.7.1.89 | - | -
Gamma-glutamylcysteine synthetase | ATP + L-Cysteine + L-Glutamate → ADP + Gamma-L-Glutamyl-L-cysteine + H+ + Phosphate | cytosol | 6.3.2.2 | WP_053556685.1 | -
Glutathione synthetase | ATP + Gamma-L-Glutamyl-L-cysteine + Glycine → ADP + Reduced glutathione + H+ + Phosphate | cytosol | 6.3.2.3 | - | -
Formaldehyde glutathione ligase (spontaneous) | Formaldehyde + Reduced glutathione ⇌ Hydroxymethylglutathione | cytosol | 4.4.1.22 | none (spontaneous) | -
Formaldehyde dehydrogenase | Hydroxymethylglutathione + Nicotinamide adenine dinucleotide ⇌ S-Formylglutathione + H+ + Nicotinamide adenine dinucleotide - reduced | cytosol | 1.1.1, 1.1.1.284 | H3L99_RS34885 or H3L99_RS07585 | -
S-Formylglutathione hydralase | S-Formylglutathione + H2O → Formate + Reduced glutathione + H+ | cytosol | 3.1.2.12 | - | -
Glutathione oxidoreductase | Oxidized glutathione + H+ + Nicotinamide adenine dinucleotide phosphate - reduced ⇌ 2 Reduced glutathione + Nicotinamide adenine dinucleotide phosphate | cytosol | 1.8.1.7 | - | -
Glutamyl-tRNA synthetase | ATP + L-Glutamate + TRNA (Glu) → AMP + L-Glutamyl-tRNA(Glu) + Diphosphate | cytosol | 6.1.1.24 | - | -
Glutamyl-tRNA reductase | L-Glutamyl-tRNA(Glu) + H+ + Nicotinamide adenine dinucleotide phosphate - reduced → L-Glutamate 1-semialdehyde + Nicotinamide adenine dinucleotide phosphate + TRNA (Glu) | cytosol | 1.2.1.70 | H3L99_RS20220 | -
Glutamate-1-semialdehyde aminotransferase | L-Glutamate 1-semialdehyde ⇌ 5-Amino-4-oxopentanoate | cytosol | 5.4.3.8 | hemL or H3L99_RS26930 | -
Porphobilinogen synthase | 2 5-Amino-4-oxopentanoate → H+ + 2 H2O + Porphobilinogen | cytosol | 4.2.1.24 | hemB | -
Hydroxymethylbilane synthase | H2O + 4 Porphobilinogen → Hydroxymethylbilane + 4 Ammonium | cytosol | 4.3.1.8 | hemC or hemC | -
Uroporphyrinogen-III synthase | Hydroxymethylbilane → H2O + Uroporphyrinogen III | cytosol | 4.2.1.75 | H3L99_RS13935 or H3L99_RS20230 | -
Uroporphyrinogen methyltransferase | 2 S-Adenosyl-L-methionine + Uroporphyrinogen III → 2 S-Adenosyl-L-homocysteine + Dihydrosirohydrochlorin + H+ | cytosol | 2.1.1.107 | WP_053557507.1 | -
Sirohydrochlorin dehydrogenase (NAD) | Dihydrosirohydrochlorin + Nicotinamide adenine dinucleotide → H+ + Nicotinamide adenine dinucleotide - reduced + Sirohydrochlorin | cytosol | 1.3.1.76 | WP_053557507.1 | -
Sirohydrochlorin ferrochelatase | Fe2+ + Sirohydrochlorin → 3 H+ + Siroheme | cytosol | 4.99.1.4 | WP_053557507.1 | -
SHCHD3 | Dihydrosirohydrochlorin + Nicotinamide adenine dinucleotide → H+ + Nicotinamide adenine dinucleotide - reduced + Sirohydrochlorin 2 | cytosol | - | WP_053557507.1 | -
Uroporphyrinogen decarboxylase (uroporphyrinogen III) | 4 H+ + Uroporphyrinogen III → 4 CO2 + Coproporphyrinogen III | cytosol | 4.1.1.37 | hemE | -
Coproporphyrinogen oxidase (O2 required) | Coproporphyrinogen III + 2 H+ + O2 → 2 CO2 + 2 H2O + Protoporphyrinogen IX | cytosol | 1.3.3.3 | hemW or WP_078535195.1 | -
Protoporphyrinogen oxidase (aerobic) | 1.5 O2 + Protoporphyrinogen IX → 3 H2O + Protoporphyrin | cytosol | 1.3.3.4 | hemG | -
Ferrochelatase | Fe2+ + Protoporphyrin → 2 H+ + Protoheme | cytosol | 4.99.1.1 | H3L99_RS26785 | -
Oxygen Independent coproporphyrinogen-III oxidase | 2 S-Adenosyl-L-methionine + Coproporphyrinogen III → 2 CO2 + 2 5'-Deoxyadenosine + 2 L-Methionine + Protoporphyrinogen IX | cytosol | 1.3.99.22 | H3L99_RS32085 | -
5'-deoxyadenosine nuclosidase | 5'-Deoxyadenosine + H2O → 5'-deoxyribose + Adenine | cytosol | - | - | -
O-Phospho-4-hydroxy-L-threonine:2-oxoglutarate aminotransferase | L-Glutamate + 2-Oxo-3-hydroxy-4-phosphobutanoate ⇌ 2-Oxoglutarate + O-Phospho-4-hydroxy-L-threonine | cytosol | 2.6.1.52 | serC | -
4-Hydroxy-L-threonine synthase | H2O + O-Phospho-4-hydroxy-L-threonine → 4-Hydroxy-L-threonine + Phosphate | cytosol | 4.2.3.1 | thrC | -
4-Hydroxy-L-threonine kinase | 4-Hydroxy-L-threonine + ATP → ADP + H+ + O-Phospho-4-hydroxy-L-threonine | cytosol | 2.7.1 | - | -
S-adenosylmethione:2-demethylmenaquinone methyltransferase | 2-Demethylmenaquinone 8 + S-Adenosyl-L-methionine → S-Adenosyl-L-homocysteine + H+ + Menaquinone 8 | cytosol | - | H3L99_RS30475 or H3L99_RS04300 | -
4-amino-2-methyl-5-phosphomethylpyrimidine synthetase | 5-amino-1-(5-phospho-D-ribosyl)imidazole + H2O + Nicotinamide adenine dinucleotide → 4-Amino-2-methyl-5-phosphomethylpyrimidine + 2 Formate + 3 H+ + Nicotinamide adenine dinucleotide - reduced | cytosol | - | thiC | -
Phosphomethylpyrimidine kinase | 4-Amino-2-methyl-5-phosphomethylpyrimidine + ATP → 2-Methyl-4-amino-5-hydroxymethylpyrimidine diphosphate + ADP | cytosol | 2.7.4.7 | WP_053557725.1 | -
2-Methyl-4-amino-5-hydroxymethylpyrimidine diphosphatase | 2-Methyl-4-amino-5-hydroxymethylpyrimidine diphosphate + H2O → 4-Amino-2-methyl-5-phosphomethylpyrimidine + H+ + Phosphate | cytosol | - | H3L99_RS17680 or H3L99_RS23035 | -
Aspartate 1-decarboxylase | L-Aspartate + H+ → Beta-Alanine + CO2 | cytosol | 4.1.1.15 | panD or H3L99_RS13025 | -
Pantothenate synthase | Beta-Alanine + ATP + (R)-Pantoate → AMP + H+ + (R)-Pantothenate + Diphosphate | cytosol | 6.3.2.1 | cmk or panC | -
Pantothenate kinase | ATP + (R)-Pantothenate → D-4'-Phosphopantothenate + ADP + H+ | cytosol | 2.7.1.33 | coaA or H3L99_RS19980 | -
Phosphopantothenate-cysteine ligase | D-4'-Phosphopantothenate + CTP + L-Cysteine → N-((R)-4-Phosphopantothenoyl)-L-cysteine + CMP + H+ + Diphosphate | cytosol | 6.3.2.5 | WP_005314906.1 or WP_037777084.1 | -
Phosphopantothenoylcysteine decarboxylase | N-((R)-4-Phosphopantothenoyl)-L-cysteine + H+ → CO2 + Pantetheine 4'-phosphate | cytosol | 4.1.1.36 | WP_005314906.1 or WP_037777084.1 | -
Pantetheine-phosphate adenylyltransferase | ATP + H+ + Pantetheine 4'-phosphate → Dephospho-CoA + Diphosphate | cytosol | 2.7.7.3 | WP_005311412.1 | -
Dephospho-CoA kinase | ATP + Dephospho-CoA → ADP + Coenzyme A + H+ | cytosol | 2.7.1.24 | coaE | -
L-aspartate oxidase | L-Aspartate + Fumarate → H+ + Iminoaspartate + Succinate | cytosol | 1.5.99 | H3L99_RS19970 | -
Quinolinate synthase | Dihydroxyacetone phosphate + Iminoaspartate → 2 H2O + Phosphate + Quinolinate | cytosol | 2.5.1.72 | nadA | -
Nicotinate-nucleotide diphosphorylase (carboxylating) | 2 H+ + 5-Phospho-alpha-D-ribose 1-diphosphate + Quinolinate → CO2 + Nicotinate D-ribonucleotide + Diphosphate | cytosol | 2.4.2.19 | nadC | -
Biotin synthase | Dethiobiotin + 2 Sulfur ⇌ Biotin + Hydrogen sulfide | cytosol | 2.8.1.6 | bioB | -
Cobinamide adenyltransferase | ATP + Cobinamide + H+ ⇌ Adenosyl cobinamide + Inorganic triphosphate | cytosol | 2.5.1.17 | cobO | -
Cob(I)alamin adenosyltransferase | ATP + Cob(I)alamin + H+ ⇌ Adenosylcobalamin + Inorganic triphosphate | cytosol | 2.5.1.17 | cobO | -
Cobinamide adenyltransferase | ATP + Cobinamide + H2O → Adenosyl cobinamide + Phosphate + Diphosphate | cytosol | - | - | -
Cob(I)alamin adenosyltransferase | ATP + Cob(I)alamin + H2O → Adenosylcobalamin + Phosphate + Diphosphate | cytosol | 2.5.1.17 | - | -
3,4-Dihydroxy-2-butanone-4-phosphate synthase | D-Ribulose 5-phosphate → 3,4-dihydroxy-2-butanone 4-phosphate + Formate + H+ | cytosol | 4.1.99.12 | H3L99_RS06155 | -
Riboflavin synthase | 4-(1-D-Ribitylamino)-5-aminouracil + 3,4-dihydroxy-2-butanone 4-phosphate → 6,7-Dimethyl-8-(1-D-ribityl)lumazine + 2 H2O + Phosphate | cytosol | 2.5.1.78 | H3L99_RS06165 and ribH | -
Riboflavin synthase | 2 6,7-Dimethyl-8-(1-D-ribityl)lumazine → 4-(1-D-Ribitylamino)-5-aminouracil + Riboflavin | cytosol | 2.5.1.9 | H3L99_RS06165 and ribH | -
Riboflavin kinase | ATP + Riboflavin → ADP + FMN + H+ | cytosol | 2.7.1.26 | H3L99_RS26100 or H3L99_RS07260 | -
FMN adenylyltransferase | ATP + FMN + H+ → Flavin adenine dinucleotide oxidized + Diphosphate | cytosol | 2.7.7.2 | H3L99_RS26100 | -
FMN reductase | FMN + H+ + Nicotinamide adenine dinucleotide - reduced → Reduced FMN + Nicotinamide adenine dinucleotide | cytosol | 1.5.1.42 | H3L99_RS34065 or H3L99_RS18650 or H3L99_RS08540 | -
FMN reductase | FMN + H+ + Nicotinamide adenine dinucleotide phosphate - reduced → Reduced FMN + Nicotinamide adenine dinucleotide phosphate | cytosol | 1.5.1.39 | H3L99_RS34065 or H3L99_RS18650 | -
Erythrose 4-phosphate dehydrogenase | D-Erythrose 4-phosphate + H2O + Nicotinamide adenine dinucleotide ⇌ 4-Phospho-D-erythronate + 2 H+ + Nicotinamide adenine dinucleotide - reduced | cytosol | 1.2.1.72 | - | -
Erythronate 4-phosphate (4per) dehydrogenase | 4-Phospho-D-erythronate + Nicotinamide adenine dinucleotide ⇌ H+ + Nicotinamide adenine dinucleotide - reduced + 2-Oxo-3-hydroxy-4-phosphobutanoate | cytosol | 1.1.1.290 | - | -
GDP diphosphokinase | ATP + GDP → AMP + H+ + Guanosine 3',5'-bis(diphosphate) | cytosol | 2.7.6.5 | - | -
Guanosine-3',5'-bis(diphosphate) 3'-diphosphatase | H2O + Guanosine 3',5'-bis(diphosphate) → GDP + Diphosphate | cytosol | 3.1.7.2 | H3L99_RS14635 or H3L99_RS12370 | -
Glutathione hydralase (periplasmic) | Reduced glutathione + H2O → Cys-Gly + L-Glutamate | periplasm | 3.4.19, 3.4.19.13 | ggt | -
GTP cyclohydrolase I | GTP + H2O → 2-Amino-4-hydroxy-6-(erythro-1,2,3-trihydroxypropyl)dihydropteridine triphosphate + Formate + H+ | cytosol | 3.5.4.16 | folE or folE | -
Dihydroneopterin triphosphate pyrophosphatase | 2-Amino-4-hydroxy-6-(erythro-1,2,3-trihydroxypropyl)dihydropteridine triphosphate + H2O → Dihydroneopterin monophosphate + H+ + Diphosphate | cytosol | 3.6.1.67 | H3L99_RS26590 or H3L99_RS23110 or H3L99_RS15330 or H3L99_RS03940 or WP_078535459.1 | -
Dihydroneopterin monophosphate dephosphorylase | Dihydroneopterin monophosphate + H2O → Dihydroneopterin + Phosphate | cytosol | 3.6.1.- | H3L99_RS26590 or H3L99_RS19270 or H3L99_RS03940 or WP_078535179.1 | -
Dihydroneopterin aldolase reversible | Dihydroneopterin ⇌ 6-hydroxymethyl dihydropterin + Glycolaldehyde | cytosol | 4.1.2.25 | WP_078535284.1 | -
6-hydroxymethyl-dihydropterin pyrophosphokinase | 6-hydroxymethyl dihydropterin + ATP → 6-hydroxymethyl-dihydropterin pyrophosphate + AMP + H+ | cytosol | 2.7.6.3 | folK | -
GTP cyclohydrolase II (25drapp) | GTP + 3 H2O → 2,5-Diamino-6-(ribosylamino)-4-(3H)-pyrimidinone 5'-phosphate + Formate + 2 H+ + Diphosphate | cytosol | 3.5.4.25 | H3L99_RS06155 | -
Diaminohydroxyphosphoribosylaminopryrimidine deaminase (25drapp) | 2,5-Diamino-6-(ribosylamino)-4-(3H)-pyrimidinone 5'-phosphate + H+ + H2O → 5-Amino-6-(5'-phosphoribosylamino)uracil + Ammonium | cytosol | 3.5.4.26 | ribD | -
5-amino-6-(5-phosphoribosylamino)uracil reductase | 5-Amino-6-(5'-phosphoribosylamino)uracil + H+ + Nicotinamide adenine dinucleotide phosphate - reduced → 5-Amino-6-(5'-phosphoribitylamino)uracil + Nicotinamide adenine dinucleotide phosphate | cytosol | 1.1.1.193 | ribD or H3L99_RS28255 | -
Pyrimidine phosphatase | 5-Amino-6-(5'-phosphoribitylamino)uracil + H2O → 4-(1-D-Ribitylamino)-5-aminouracil + Phosphate | cytosol | 3.1.3.- | - | -
GTP diphosphokinase | ATP + GTP → AMP + Guanosine 3'-diphosphate 5'-triphosphate + H+ | cytosol | 2.7.6.5 | H3L99_RS12370 or H3L99_RS06495 | -
Guanosine 3'-diphosphate 5'-triphosphate 3'-diphosphatase | Guanosine 3'-diphosphate 5'-triphosphate + H2O → GTP + Diphosphate | cytosol | 3.1.7.2 | H3L99_RS14635 | -
Hydroxymethylpyrimidine kinase (ATP) | 4-Amino-5-hydroxymethyl-2-methylpyrimidine + ATP → 4-Amino-2-methyl-5-phosphomethylpyrimidine + ADP + H+ | cytosol | 2.7.1.49 | WP_053557725.1 | -
Isochorismate synthase | Chorismate ⇌ Isochorismate | cytosol | 5.4.4.2 | - | -
Isochorismatase | H2O + Isochorismate → 2,3-Dihydro-2,3-dihydroxybenzoate + Pyruvate | cytosol | 3.3.2.1 | WP_005321627.1 | -
2,3-dihydro-2,3-dihydroxybenzoate dehydrogenase | 2,3-Dihydro-2,3-dihydroxybenzoate + Nicotinamide adenine dinucleotide ⇌ 2,3-Dihydroxybenzoate + H+ + Nicotinamide adenine dinucleotide - reduced | cytosol | 1.3.1.28 | H3L99_RS15015 or WP_037773697.1 | -
2,3-dihydroxybenzoate adenylate synthase | 2,3-Dihydroxybenzoate + ATP + H+ → (2,3-Dihydroxybenzoyl)adenylate + Diphosphate | cytosol | 2.7.7.58 | H3L99_RS01580 | -
Enterochelin synthase | 3 (2,3-Dihydroxybenzoyl)adenylate + 3 L-seryl-AMP → 6 AMP + Enterochelin + 9 H+ | cytosol | - | H3L99_RS13175 | -
Lipoyl(octanoyl) transferase | H+ + Octanoyl-ACP (n-C8:0ACP) → Acyl carrier protein + Octanoate (protein bound) | cytosol | - | WP_053557791.1 | -
Lipoate synthase | [4Fe-4S] iron-sulfur cluster + 2 S-Adenosyl-L-methionine + H+ + Nicotinamide adenine dinucleotide + Octanoate (protein bound) → [2Fe-2S] iron-sulfur cluster + 2 5'-Deoxyadenosine + 2 Fe2+ + Lipoate (protein bound) + 2 L-Methionine + Nicotinamide adenine dinucleotide - reduced | cytosol | - | lipA | -
Biotin synthase | [2Fe-2S] iron-sulfur cluster + S-Adenosyl-L-methionine + Dethiobiotin → [2Fe-1S] desulfurated iron-sulfur cluster + Biotin + 5'-Deoxyadenosine + H+ + L-Methionine | cytosol | - | - | -
ISC [2Fe-2S] regeneration | [2Fe-1S] desulfurated iron-sulfur cluster + IscS with bound sulfur + IscU scaffold protein → 4 H+ + IscS sulfur acceptor protein + IscU with bound [2Fe-2S] cluster | cytosol | - | sufU and H3L99_RS10065 | -
ISC Cysteine desulfuration | L-Cysteine + IscS sulfur acceptor protein → L-Alanine + IscS with bound sulfur | cytosol | - | H3L99_RS25055 or H3L99_RS10065 | -
ISC [2Fe-2S] Synthesis II | Flavin adenine dinucleotide reduced + 2 Fe2+ + 2 IscS with bound sulfur + IscU with bound [2Fe-2S] cluster → Flavin adenine dinucleotide oxidized + 6 H+ + 2 IscS sulfur acceptor protein + IscU with two bound [2Fe-2S] clusters | cytosol | - | - | -
ISC [4Fe-4S] Reduction | Flavin adenine dinucleotide reduced + 2 H+ + IscU with two bound [2Fe-2S] clusters → Flavin adenine dinucleotide oxidized + IscU with bound [4Fe-4S] cluster | cytosol | - | sufU | -
ISC [4Fe-4S] Transfer | 4 H+ + IscU with bound [4Fe-4S] cluster → [4Fe-4S] iron-sulfur cluster + IscU scaffold protein | cytosol | - | H3L99_RS10085 and sufU | -
ISC [2Fe-2S] Transfer | 4 H+ + IscU with bound [2Fe-2S] cluster → [2Fe-2S] iron-sulfur cluster + IscU scaffold protein | cytosol | - | H3L99_RS10085 and sufU | -
3-methyl-2-oxobutanoate hydroxymethyltransferase | 3-Methyl-2-oxobutanoate + H2O + 5,10-Methylenetetrahydrofolate → 2-Dehydropantoate + 5,6,7,8-Tetrahydrofolate | cytosol | 2.1.2.11 | panB | -
2-dehydropantoate 2-reductase | 2-Dehydropantoate + H+ + Nicotinamide adenine dinucleotide phosphate - reduced → Nicotinamide adenine dinucleotide phosphate + (R)-Pantoate | cytosol | 1.1.1.169 | H3L99_RS30670 or WP_053556902.1 | -
NAD diphosphatase | H2O + Nicotinamide adenine dinucleotide → AMP + 2 H+ + NMN | cytosol | 3.6.1.9 | nudC or ligA | -
Nicotinamide-nucleotide adenylyltransferase | ATP + H+ + NMN → Nicotinamide adenine dinucleotide + Diphosphate | cytosol | 2.7.7.18 | H3L99_RS07970 or H3L99_RS15330 | -
NAD kinase | ATP + Nicotinamide adenine dinucleotide → ADP + H+ + Nicotinamide adenine dinucleotide phosphate | cytosol | 2.7.1.23 | H3L99_RS08045 | -
NAD nucleosidase | H2O + Nicotinamide adenine dinucleotide → ADPribose + H+ + Nicotinamide | cytosol | 3.5.1.- | - | -
Nicotinamidase | H2O + Nicotinamide → Nicotinate + Ammonium | cytosol | 3.5.1.19 | H3L99_RS13695 or H3L99_RS31015 | -
NAD synthase (nh3) | ATP + Deamino-NAD+ + Ammonium → AMP + H+ + Nicotinamide adenine dinucleotide + Diphosphate | cytosol | 6.3.1.5 | WP_078535374.1 | -
Ribosylnicotinamide kinase | ATP + N Ribosylnicotinamide C11H15N2O5 → ADP + H+ + NMN | cytosol | 2.7.1.22 | H3L99_RS18710 or H3L99_RS07970 | -
(L-seryl)adenylate synthase | ATP + H+ + L-Serine ⇌ Diphosphate + L-seryl-AMP | cytosol | - | H3L99_RS36185 | -